CDP-diacylglycerol biosynthesis in Orenia marismortui

Class: Phospholipid metabolism. Proteins placed by automatic annotation (unreviewed entries).

Sub-pathway: CDP-diacylglycerol from sn-glycerol 3-phosphate
Step 3 of 3: phosphatidate cytidylyltransferase (EC 2.7.7.41). Genes: C7959_10918 (A0A4R8H4P4)
  a 1,2-diacyl-sn-glycero-3-phosphate + CTP + H(+) = a CDP-1,2-diacyl-sn-glycerol + diphosphate [RHEA:16229]
